Pathway: Carbapenem biosynthesis - Alicyclobacillus acidocaldarius subsp. acidocaldarius DSM 446
KEGG pathway aac00332
Organism: Alicyclobacillus acidocaldarius subsp. acidocaldarius DSM 446 (Prokaryotes > Bacteria > Bacilli > Alicyclobacillus)
Projected from a reference pathway through KEGG orthologs, so not all of it need apply to this organism.
Class: Metabolism > Biosynthesis of other secondary metabolites

Reactions
L-Glutamate => L-Glutamyl 5-phosphate. ATP + L-Glutamate <=> ADP + L-Glutamyl 5-phosphate (R00239, EC 2.7.2.11). Catalysed by glutamate 5-kinase: Aaci_2885.
L-Glutamyl 5-phosphate => L-Glutamate 5-semialdehyde. L-Glutamate 5-semialdehyde + Orthophosphate + NADP+ <=> L-Glutamyl 5-phosphate + NADPH + H+ (R03313, EC 1.2.1.41). Catalysed by glutamate-5-semialdehyde dehydrogenase: Aaci_2884.
